Fluorobenzoate degradation - Blastomonas fulva
KEGG pathway bfw00364
Organism: Blastomonas fulva (Prokaryotes > Bacteria > Alphaproteobacteria > Blastomonas)
Projected from a reference pathway through KEGG orthologs, so not all of it need apply to this organism.
Class: Metabolism > Xenobiotics biodegradation and metabolism

Reactions
* 2-Fluorobenzoate => 2-Fluorocyclohexadiene-cis,cis-1,2-diol-1-carboxylate. 2-Fluorobenzoate + NADH + H+ + Oxygen <=> 2-Fluorocyclohexadiene-cis,cis-1,2-diol-1-carboxylate + NAD+ (R08100, EC 1.14.12.10). Catalysed by benzoate/toluate 1,2-dioxygenase subunit alpha: B5J99_01000, B5J99_08175; benzoate/toluate 1,2-dioxygenase subunit beta: B5J99_00995, B5J99_08180.
* 2-Fluorobenzoate => 6-Fluorocyclohexadiene-cis,cis-1,2-diol-1-carboxylate. 2-Fluorobenzoate + NADH + H+ + Oxygen <=> 6-Fluorocyclohexadiene-cis,cis-1,2-diol-1-carboxylate + NAD+ (R08101, EC 1.14.12.10). Catalysed by benzoate/toluate 1,2-dioxygenase subunit alpha: B5J99_01000, B5J99_08175; benzoate/toluate 1,2-dioxygenase subunit beta: B5J99_00995, B5J99_08180.
* 3-Fluorocatechol => 2-Fluoro-cis,cis-muconate. 3-Fluorocatechol + Oxygen <=> 2-Fluoro-cis,cis-muconate (R08114, EC 1.13.11.1). Catalysed by catechol 1,2-dioxygenase: B5J99_01005.
* 5-Fluoromuconolactone => 2-Maleylacetate. 5-Fluoromuconolactone + H2O <=> 2-Maleylacetate + Hydrofluoric acid (R08120, EC 3.1.1.45). Catalysed by carboxymethylenebutenolidase: B5J99_06225.
* 4-Fluorocatechol => 3-Fluoro-cis,cis-muconate. 4-Fluorocatechol + Oxygen <=> 3-Fluoro-cis,cis-muconate (R08115, EC 1.13.11.1). Catalysed by catechol 1,2-dioxygenase: B5J99_01005.
* 3-Fluoro-cis,cis-muconate <=> 4-Fluoromuconolactone (R08116, EC 5.5.1.1). Catalysed by muconate cycloisomerase: B5J99_01015.
* 4-Fluoromuconolactone => 2-Maleylacetate. 4-Fluoromuconolactone + H2O <=> 2-Maleylacetate + Hydrofluoric acid (R08121, EC 3.1.1.45). Catalysed by carboxymethylenebutenolidase: B5J99_06225.
* 3-Fluorobenzoate => 3-Fluorocyclohexadiene-cis,cis-1,2-diol-1-carboxylate. 3-Fluorobenzoate + NADH + Oxygen + H+ <=> 3-Fluorocyclohexadiene-cis,cis-1,2-diol-1-carboxylate + NAD+ (R08108, EC 1.14.12.10). Catalysed by benzoate/toluate 1,2-dioxygenase subunit alpha: B5J99_01000, B5J99_08175; benzoate/toluate 1,2-dioxygenase subunit beta: B5J99_00995, B5J99_08180.
* 3-Fluorocyclohexadiene-cis,cis-1,2-diol-1-carboxylate => 3-Fluorocatechol. 3-Fluorocyclohexadiene-cis,cis-1,2-diol-1-carboxylate + NAD+ <=> 3-Fluorocatechol + NADH + CO2 + H+ (R08111, EC 1.3.1.25). Catalysed by dihydroxycyclohexadiene carboxylate dehydrogenase: benD (B5J99_00990).
* 3-Fluorobenzoate => 5-Fluorocyclohexadiene-cis,cis-1,2-diol-1-carboxylate. 3-Fluorobenzoate + NADH + H+ + Oxygen <=> 5-Fluorocyclohexadiene-cis,cis-1,2-diol-1-carboxylate + NAD+ (R08109, EC 1.14.12.10). Catalysed by benzoate/toluate 1,2-dioxygenase subunit alpha: B5J99_01000, B5J99_08175; benzoate/toluate 1,2-dioxygenase subunit beta: B5J99_00995, B5J99_08180.
* 5-Fluorocyclohexadiene-cis,cis-1,2-diol-1-carboxylate => 4-Fluorocatechol. 5-Fluorocyclohexadiene-cis,cis-1,2-diol-1-carboxylate + NAD+ <=> 4-Fluorocatechol + NADH + CO2 + H+ (R08112, EC 1.3.1.25). Catalysed by dihydroxycyclohexadiene carboxylate dehydrogenase: benD.
* 4-Fluorobenzoate => 4-Fluorocyclohexadiene-cis,cis-1,2-diol-1-carboxylate. 4-Fluorobenzoate + NADH + H+ + Oxygen <=> 4-Fluorocyclohexadiene-cis,cis-1,2-diol-1-carboxylate + NAD+ (R08110, EC 1.14.12.10). Catalysed by benzoate/toluate 1,2-dioxygenase subunit alpha: B5J99_01000, B5J99_08175; benzoate/toluate 1,2-dioxygenase subunit beta: B5J99_00995, B5J99_08180.
* 4-Fluorocyclohexadiene-cis,cis-1,2-diol-1-carboxylate => 4-Fluorocatechol. 4-Fluorocyclohexadiene-cis,cis-1,2-diol-1-carboxylate + NAD+ <=> 4-Fluorocatechol + NADH + CO2 + H+ (R08113, EC 1.3.1.25). Catalysed by dihydroxycyclohexadiene carboxylate dehydrogenase: benD.
